Pathway: Galactose metabolism - Ottowia testudinis
KEGG pathway otd00052
Organism: Ottowia testudinis (Prokaryotes > Bacteria > Betaproteobacteria > Ottowia)
Projected from a reference pathway through KEGG orthologs, so not all of it need apply to this organism.
Class: Metabolism > Carbohydrate metabolism

[Reactions]
- UDP-alpha-D-galactose <=> UDP-glucose. UDP-glucose <=> UDP-alpha-D-galactose (R00291, EC 5.1.3.2). Catalysed by UDP-glucose 4-epimerase: J1M35_18720, galE (J1M35_19440).
- Galactan => D-Galactose. Galactan + H2O <=> D-Galactose + Galactan (R01105, EC 3.2.1.23). Catalysed by beta-galactosidase: J1M35_02795.
- D-Glucose 1-phosphate <=> UDP-glucose. UTP + D-Glucose 1-phosphate <=> Diphosphate + UDP-glucose (R00289, EC 2.7.7.9). Catalysed by UTP--glucose-1-phosphate uridylyltransferase: galU (J1M35_14295).
